Riboflavin biosynthesis in Agrococcus casei LMG 22410

Class: Cofactor biosynthesis. Proteins placed by automatic annotation (unreviewed entries).

Sub-pathway: 2-hydroxy-3-oxobutyl phosphate from D-ribulose 5-phosphate
Step 1 of 1: 3,4-dihydroxy-2-butanone-4-phosphate synthase (EC 4.1.99.12); GTP cyclohydrolase II (EC 3.5.4.25). Genes: ribA (CZ674_11320, A0A1R4GEJ2)
  D-ribulose 5-phosphate = (2S)-2-hydroxy-3-oxobutyl phosphate + formate + H(+) [RHEA:18457]
  GTP + 4 H2O = 2,5-diamino-6-hydroxy-4-(5-phosphoribosylamino)-pyrimidine + formate + 2 phosphate + 3 H(+) [RHEA:23704]

Sub-pathway: 5-amino-6-(D-ribitylamino)uracil from GTP
Step 2 of 4: diaminohydroxyphosphoribosylaminopyrimidine deaminase (EC 3.5.4.26); 5-amino-6-(5-phosphoribosylamino)uracil reductase (EC 1.1.1.193). Genes: CZ674_11310 (A0A1R4GEJ9)
  2,5-diamino-6-hydroxy-4-(5-phosphoribosylamino)-pyrimidine + H2O + H(+) = 5-amino-6-(5-phospho-D-ribosylamino)uracil + NH4(+) [RHEA:21868]
  5-amino-6-(5-phospho-D-ribitylamino)uracil + NADP(+) = 5-amino-6-(5-phospho-D-ribosylamino)uracil + NADPH + H(+) [RHEA:17845]

Sub-pathway: riboflavin from 2-hydroxy-3-oxobutyl phosphate and 5-amino-6-(D-ribitylamino)uracil
Step 1 of 2: 6,7-dimethyl-8-ribityllumazine synthase (EC 2.5.1.78). Genes: ribH (CZ674_11325, A0A1R4GEJ7)
  (2S)-2-hydroxy-3-oxobutyl phosphate + 5-amino-6-(D-ribitylamino)uracil = 6,7-dimethyl-8-(1-D-ribityl)lumazine + phosphate + 2 H2O + H(+) [RHEA:26152]
